Clusters of the STRING functional association network
Organism: Capsicum annuum

Glycoside hydrolase, family 37, conserved site, and Glycosyltransferase family 20: T459_13495, T459_14495, T459_05391, T459_00058, T459_00059
Mixed, incl. Sucrose synthase, and Sucrose-phosphatase, C-terminal: T459_24485, T459_33450, T459_26311, T459_08242, T459_19061, T459_19440, T459_13712, T459_07384, T459_09943, T459_10345, T459_00544, T459_01308, T459_01495
Sucrose phosphatase-like domain, and Sucrose synthase, plant/cyanobacteria: T459_26311, T459_08242, T459_19061, T459_07384, T459_09943, T459_01495
Galactose metabolism: T459_07060, T459_04119, T459_09026, T459_09981, T459_00351, T459_14190, T459_33104, T459_20967, T459_30661, T459_22427, T459_22426, T459_16394, T459_08214, T459_09149, T459_10139, T459_06047, GS, T459_02411, T459_02728
Alpha-galactosidase activity, and Glycosyl hydrolases family 32: T459_07060, T459_09026, T459_09981, T459_14190, T459_20967, T459_22427, T459_22426, T459_16394, T459_08214, T459_09149, T459_06047, T459_02728
Galactinol-sucrose galactosyltransferase activity, and Beta-fructofuranosidase, N-terminal domain: T459_07060, T459_09981, T459_22426, T459_09149, T459_06047, T459_02728
Inositol 3-alpha-galactosyltransferase activity, and UDP-glucose 4-epimerase: T459_04119, T459_00351, T459_33104, T459_30661, T459_10139, T459_02411
Galactose catabolism, and Uridylyltransferase activity: T459_26487, T459_28460, T459_01267, T459_31285, T459_17654, T459_02307, T459_25379, T459_07048, T459_03444, T459_10371, T459_09187, T459_00398, T459_15466, T459_01479, T459_18089, T459_19282, T459_33376, T459_32297, T459_29070, T459_24745, T459_25248, T459_25736, T459_24057, T459_19482, T459_19455, T459_20522, T459_13652, T459_13909, T459_14597, T459_14784, T459_15356, T459_12219, T459_13433, T459_13435, T459_13434, T459_08116, T459_10712, T459_04442, T459_05282, T459_06921, T459_00134, T459_00498, T459_01441, T459_03085
Nucleotide-sugar metabolic process, and Bifunctional polymyxin resistance protein ArnA-like, extended (e) SDRs: T459_01267, T459_17654, T459_02307, T459_07048, T459_03444, T459_10371, T459_00398, T459_15466, T459_18089, T459_19282, T459_33376, T459_32297, T459_29070, T459_24745, T459_25248, T459_25736, T459_24057, T459_20522, T459_13909, T459_14784, T459_15356, T459_12219, T459_08116, T459_00134, T459_03085
Formation of the active cofactor, UDP-glucuronate, and dTDP-glucose 4,6-dehydratase: T459_01267, T459_17654, T459_07048, T459_10371, T459_29070, T459_24745, T459_25248, T459_20522, T459_15356, T459_00134, T459_03085
dTDP-glucose 4,6-dehydratase, and UDP-glucose/GDP-mannose dehydrogenase, C-terminal: T459_01267, T459_17654, T459_07048, T459_10371, T459_24745, T459_20522
UTP--glucose-1-phosphate uridylyltransferase, and UDP-glucose 4-epimerase: T459_29070, T459_25248, T459_15356, T459_00134, T459_03085
Mixed, incl. Capsule organization, and Bifunctional polymyxin resistance protein ArnA-like, extended (e) SDRs: T459_02307, T459_15466, T459_18089, T459_19282, T459_33376, T459_32297, T459_25736, T459_24057, T459_13909, T459_12219, T459_08116
Capsule organization, and Bifunctional polymyxin resistance protein ArnA-like, extended (e) SDRs: T459_18089, T459_19282, T459_32297, T459_25736, T459_13909
Galactose catabolism: T459_26487, T459_28460, T459_31285, T459_09187, T459_01479, T459_19482, T459_19455, T459_13652, T459_14597, T459_13433, T459_13435, T459_13434, T459_10712, T459_04442, T459_05282, T459_06921, T459_00498
Mixed, incl. UDP-glucuronate 4-epimerase activity, and Galactokinase activity: T459_28460, T459_31285, T459_09187, T459_01479, T459_19455, T459_13652, T459_13433, T459_13435, T459_13434, T459_10712, T459_06921, T459_00498
Mixed, incl. Galactokinase activity, and Polysome binding: T459_28460, T459_09187, T459_01479, T459_13652, T459_13435, T459_13434, T459_06921
De novo GDP-L-fucose biosynthetic process, and Synthesis of GDP-mannose: T459_22966, T459_29880, T459_33437, T459_33439, T459_33438, T459_30290, T459_30289, T459_30688, T459_22598, T459_22163, T459_17483, T459_18579, T459_14442, T459_12726, T459_08997, T459_10678, T459_04227, T459_06639, T459_00602
De novo GDP-L-fucose biosynthetic process, and Synthesis of GDP-mannose: T459_22966, T459_29880, T459_33437, T459_33439, T459_33438, T459_30688, T459_22598, T459_22163, T459_17483, T459_08997, T459_10678, T459_04227, T459_06639, T459_00602
Synthesis of GDP-mannose: T459_22966, T459_29880, T459_30688, T459_22163, T459_08997, T459_04227, T459_06639, T459_00602
De novo GDP-L-fucose biosynthetic process: T459_33437, T459_33439, T459_33438, T459_22598, T459_17483, T459_10678
Synthesis of UDP-N-acetyl-glucosamine: T459_22397, T459_04953, T459_00803, T459_19748, T459_04338
Hyaluronan biosynthesis and export, and UDP-glucuronate metabolic process: T459_27497, T459_30639, T459_14868, T459_35647, T459_25737, T459_23891, T459_23887, T459_19868, T459_20336, T459_12101, T459_09278, T459_04133, T459_04742, T459_06389, T459_07044, T459_07120
Hyaluronan biosynthesis and export, and UDP-glucuronate metabolic process: T459_14868, T459_35647, T459_23891, T459_19868, T459_20336, T459_12101, T459_09278, T459_04133, T459_06389, T459_07044, T459_07120
Hyaluronan biosynthesis and export, and Glycosyl-transferase family 4: T459_35647, T459_20336, T459_12101, T459_04133, T459_06389
Mixed, incl. Monosaccharide catabolic process, and Carbohydrate kinase PfkB: T459_32142, T459_22522, T459_03460, T459_16417, T459_14099, T459_04610, T459_09340, T459_06968, T459_06967, T459_06970, T459_06969, T459_06965, T459_06966, T459_00647, T459_18724, T459_34785, T459_31802, T459_29275, T459_29472, T459_28152, T459_25045, T459_25331, T459_22889, T459_23265, BG1, T459_19407, T459_20184, T459_12363, T459_12553, T459_12555, T459_12554, T459_12872, T459_12873, T459_13286, T459_07414, T459_08868, T459_09307, T459_09600, T459_09805, T459_10154, T459_04932, T459_06971, T459_00561, T459_02159, T459_03033, T459_03032
Mixed, incl. Monosaccharide catabolic process, and Gfo/Idh/MocA-like oxidoreductase, N-terminal: T459_22522, T459_03460, T459_06968, T459_06967, T459_06970, T459_06969, T459_06965, T459_06966, T459_18724, T459_29275, T459_28152, T459_25045, T459_22889, T459_19407, T459_12363, T459_12553, T459_12555, T459_12554, T459_12872, T459_12873, T459_09307, T459_10154, T459_06971, T459_02159, T459_03033
Mixed, incl. Gfo/Idh/MocA-like oxidoreductase, N-terminal, and Formation of xylulose-5-phosphate: T459_22522, T459_06969, T459_06966, T459_18724, T459_29275, T459_28152, T459_22889, T459_12553, T459_12555, T459_12554, T459_12872, T459_12873, T459_09307, T459_10154, T459_03033
Gfo/Idh/MocA-like oxidoreductase, N-terminal, and Formation of xylulose-5-phosphate: T459_22522, T459_18724, T459_29275, T459_28152, T459_22889, T459_12553, T459_12555, T459_12554, T459_12872, T459_12873
Formation of xylulose-5-phosphate: T459_18724, T459_28152, T459_22889, T459_12872, T459_12873
Aldose 1-epimerase, and Galactokinase: T459_03460, T459_06968, T459_06967, T459_06970, T459_06965, T459_25045, T459_19407, T459_12363, T459_06971, T459_02159
Aldose 1-epimerase, and Glycosyl hydrolases family 2: T459_03460, T459_06968, T459_06965, T459_25045, T459_06971
Carbohydrate kinase PfkB, and Beta-galactosidase: T459_32142, T459_16417, T459_14099, T459_09340, T459_34785, T459_31802, T459_29472, T459_25331, BG1, T459_20184, T459_13286, T459_07414, T459_08868, T459_09600, T459_09805, T459_04932, T459_00561
Carbohydrate kinase PfkB, and Putative pre-16S rRNA nuclease: T459_16417, T459_14099, T459_09340, T459_34785, T459_31802, T459_29472, T459_20184, T459_13286, T459_08868, T459_09600, T459_09805, T459_04932
pfkB family carbohydrate kinase: T459_14099, T459_31802, T459_29472, T459_13286, T459_08868, T459_09600, T459_04932
GPI anchor metabolic process, and Oligosaccharide-lipid intermediate biosynthetic process: T459_21199, T459_22725, T459_23319, T459_03172, T459_24809, T459_03232, T459_25507, T459_23409, T459_03747, T459_16413, T459_06500, T459_05464, T459_06891, T459_04805, T459_06036, T459_10170, T459_00368, T459_08299, T459_11545, T459_11122, T459_13482, T459_15419, T459_15448, T459_14967, T459_29121, T459_17063, T459_00879, T459_01671, T459_18123, T459_35528, T459_35265, T459_34925, T459_33565, T459_32770, T459_29328, T459_29331, T459_30317, T459_30696, T459_28526, T459_24550, T459_18772, T459_20585, T459_18421, T459_13628, T459_13606, T459_11910, T459_09117, T459_04115, T459_04299, T459_04792, T459_06127, T459_06126, T459_07114, T459_00061, T459_00917, T459_01420, T459_03161
GPI anchor metabolic process: T459_23319, T459_24809, T459_23409, T459_16413, T459_05464, T459_06891, T459_04805, T459_06036, T459_00368, T459_11545, T459_15419, T459_29121, T459_17063, T459_00879, T459_01671, T459_34925, T459_33565, T459_29328, T459_29331, T459_30317, T459_30696, T459_28526, T459_18772, T459_13606, T459_04792, T459_06127, T459_07114, T459_00061, T459_00917, T459_03161
Glycosylphosphatidylinositol (GPI)-anchor biosynthesis: T459_23319, T459_24809, T459_23409, T459_05464, T459_06891, T459_04805, T459_06036, T459_00368, T459_11545, T459_15419, T459_17063, T459_00879, T459_01671, T459_30317, T459_28526, T459_18772, T459_13606, T459_04792, T459_06127, T459_07114, T459_00061, T459_00917, T459_03161
Glycosylphosphatidylinositol (GPI)-anchor biosynthesis: T459_05464, T459_06891, T459_06036, T459_11545, T459_17063, T459_00879, T459_01671, T459_18772, T459_13606, T459_04792, T459_06127, T459_00061, T459_00917, T459_03161
Phosphatidylinositol N-acetylglucosaminyltransferase activity, and Dolichol phosphate-mannose biosynthesis regulatory: T459_06036, T459_17063, T459_13606, T459_00061, T459_03161
